Organism: Penicillium nordicum. Proteins placed by automatic annotation (unreviewed entries).

Sub-pathway: UDP-alpha-D-glucuronate from UDP-alpha-D-glucose
Step 1 of 1: UDP-glucose 6-dehydrogenase (EC 1.1.1.22). Genes: ACN38_g10206 (A0A0M8P1X4), ACN38_g707 (A0A0N0S017)
  UDP-alpha-D-glucose + 2 NAD(+) + H2O = UDP-alpha-D-glucuronate + 2 NADH + 3 H(+) [RHEA:23596]

Pathway: UDP-alpha-D-glucuronate biosynthesis (nucleotide-sugar biosynthesis) in Penicillium nordicum.
